One subsystem of 16bestgem Ectocarpus fasciculatus MALE, a genome-scale metabolic model of Ectocarpus fasciculatus: 3 reactions and 2 genes.

1. RXN-17887
   a [protein] 3-nitrosothio-L-alanine + glutathione ⇌ a [protein]-L-cysteine + S-nitrosoglutathione  (cytosol)

2. RXN-17884
   S-nitrosoglutathione + NADH + H+ → S-(hydroxysulfenamide)glutathione + NAD+  (cytosol)
   Genes: (E_fasciculatus_M_contig9_18537_1) or (E_fasciculatus_M_contig652_16094_1)

3. RXN-17886
   S-(hydroxysulfenamide)glutathione + glutathione → glutathione disulfide + hydroxylamine  (cytosol)

Subsystem: protein S-nitrosylation and denitrosylation